Tyrosine metabolism - Demequina sediminis
KEGG pathway dss00350
Organism: Demequina sediminis (Prokaryotes > Bacteria > Actinomycetota > Demequina)
Derived from the reference map by orthology, which does not show that the pathway is active here.
Only part of this genome's gene assignments is listed here.
Class: Metabolism > Amino acid metabolism

Reactions
L-Tyrosine <=> 3-(4-Hydroxyphenyl)pyruvate. L-Tyrosine + 2-Oxoglutarate <=> 3-(4-Hydroxyphenyl)pyruvate + L-Glutamate (R00734, EC 2.6.1.1). Catalysed by aspartate aminotransferase: GCM25873_26050.
Succinate semialdehyde => Succinate. Succinate semialdehyde + NAD+ + H2O <=> Succinate + NADH + H+ (R00713, EC 1.2.1.16). Catalysed by succinate-semialdehyde dehydrogenase / glutarate-semialdehyde dehydrogenase: GCM25873_15270.
Succinate semialdehyde => Succinate. Succinate semialdehyde + NADP+ + H2O <=> Succinate + NADPH + H+ (R00714, EC 1.2.1.16, 1.2.1.79). Catalysed by succinate-semialdehyde dehydrogenase / glutarate-semialdehyde dehydrogenase: GCM25873_15270.
3,4-Dihydroxyphenylethyleneglycol <=> 3,4-Dihydroxymandelaldehyde. 3,4-Dihydroxyphenylethyleneglycol + NAD+ <=> 3,4-Dihydroxymandelaldehyde + NADH + H+ (R04880, EC 1.1.1.1). Catalysed by alcohol dehydrogenase, propanol-preferring: adh (GCM25873_03570).
